Proteus terrae subsp. cibarius G11

Carbohydrate-active enzymes of this genome, by CAZy family (locus or protein name [GenBank protein]).
Taxonomy ID: 626774
Lineage: cellular organisms; Bacteria; Pseudomonadati; Pseudomonadota; Gammaproteobacteria; Enterobacterales; Morganellaceae; Proteus; Proteus terrae
Glycoside Hydrolases (GH) in 21 proteins; GlycosylTransferases (GT) in 41 proteins; Carbohydrate Esterases (CE) in 3 proteins; Auxiliary Activitys (AA) in 1 proteins; Carbohydrate-Binding Modules (CBM) in 5 proteins

GH3 (1): GSM99_13130 (NagZ) [QHD95350.1]
GH4 (3): GSM99_08255 [QHD94532.1]; GSM99_02590 [QHD93590.1]; GSM99_04980 [QHD93990.1]
GH8 (1): GSM99_05695 [QHD94101.1]
GH13 (1): GSM99_04395 [QHD93890.1]
GH23 (4): GSM99_18615 (MltF) [QHD96251.1]; GSM99_13545 [QHD95420.1]; GSM99_10335 (MltC) [QHD94884.1]; GSM99_08975 (SltY) [QHD94648.1]
GH23+CBM50+CBM50 (1): GSM99_10050 (MltD) [QHD94838.1]
GH32 (2): GSM99_14955 [QHD95631.1]; GSM99_01760 [QHD93456.1]
GH33 (1): GSM99_04855 [QHD93968.1]
GH73 (1): GSM99_17315 (FlgJ) [QHD96040.1]
GH105 (1): GSM99_01235 [QHD93368.1]
GHnc (3): GSM99_18710 [QHD96431.1]; GSM99_03495 [QHD93741.1]; GSM99_19545 [QHD96577.1]
GT2 (5): GSM99_01100 (BcsA) [QHD93345.1]; GSM99_06480 [QHD94245.1]; GSM99_05665 (BcsA) [QHD94097.1]; GSM99_13630 (ArnC) [QHD95432.1]; GSM99_03125 [QHD93668.1]
GT4 (12): GSM99_05940 [QHD94144.1]; GSM99_06110 [QHD94174.1]; GSM99_06085 [QHD94170.1]; GSM99_07735 [QHD94448.1]; GSM99_05945 [QHD96303.1]; GSM99_05930 [QHD94142.1]; GSM99_05975 [QHD94149.1]; GSM99_07715 [QHD94444.1]; GSM99_11375 [QHD95058.1]; GSM99_06360 [QHD94221.1]; GSM99_05980 [QHD94150.1]; GSM99_06105 [QHD94173.1]
GT5 (1): GSM99_14865 (GlgA) [QHD95620.1]
GT9 (6): GSM99_05995 [QHD94153.1]; GSM99_06000 (RfaC) [QHD94154.1]; GSM99_05985 (RfaQ) [QHD94151.1]; GSM99_06005 (RfaF) [QHD94155.1]; GSM99_16200 (fragment) [QHD95846.1]; GSM99_16220 (fragment) [QHD96395.1]
GT25 (1): GSM99_06355 [QHD94220.1]
GT26 (1): GSM99_07030 (RffM) [QHD94334.1]
GT28 (1): GSM99_00955 (MurG) [QHD93320.1]
GT30 (1): GSM99_05970 [QHD94148.1]
GT35 (1): GSM99_14870 (GlgP) [QHD96381.1]
GT51 (3): GSM99_18485 (PbpC) [QHD96231.1]; GSM99_05305 (MrcA) [QHD94039.1]; GSM99_09985 (MrcB) [QHD94826.1]
GT56 (1): GSM99_07020 [QHD94332.1]
GT83 (2): GSM99_10280 (ArnT) [QHD94876.1]; GSM99_13645 (ArnT) [QHD95435.1]
GT119 (2): GSM99_10900 (MrdB) [QHD94979.1]; GSM99_00960 (FtsW) [QHD93321.1]
GT120 (1): GSM99_07025 (WzyE) [QHD94333.1]
GT121 (1): GSM99_05950 (RfaL) [QHD94145.1]
GT134 (1): GSM99_07740 [QHD94449.1]
GTnc (1): GSM99_05935 [QHD94143.1]
CE9 (2): GSM99_11075 (NagA) [QHD95005.1]; GSM99_01250 (NagA) [QHD93370.1]
CE11 (1): GSM99_00925 (LpxC) [QHD96264.1]
AA10 (1): GSM99_03415 [QHD93725.1]
CBM48+GH13 (2): GSM99_14855 (GlgX) [QHD95618.1]; GSM99_14850 (GlgB) [QHD95617.1]
CBM50 (2): GSM99_15395 (MepM) [QHD95707.1]; GSM99_01980 (NlpD) [QHD93494.1]